Pathway: beta-Lactam resistance - Pseudomonas solani Sm006
KEGG pathway psoa01501
Organism: Pseudomonas solani Sm006 (Prokaryotes > Bacteria > other Gammaproteobacteria > Pseudomonas)
The steps and any description are KEGG's general ones. This genome's genes are matched to them by orthology.
Class: Human Diseases > Drug resistance: antimicrobial

## Interactions and regulation (reference wiring, genes placed by orthology)
  Colistin (INN)/Polymyxin B (INN) indirectly activates parS.
  parS activates parR by phosphorylation.
  parR represses expression of oprD_1 group (oprD_1, oprD_2, oprD_3, PSm6_09040 [oprD]).
  oprD_1 group activates beta-Lactam antibiotics.
  beta-Lactam antibiotics inhibits PSm6_15780 [mrcA], PSm6_29310 [mrdA], ftsI and the complex of mexB group (mexB, PSm6_13140 [acrB], PSm6_33120 [acrB], PSm6_57930 [acrB]) + mexA group (mexA, PSm6_13150 [acrA], PSm6_33130 [acrA], PSm6_57940 [acrA]) + oprM group (oprM, opmQ, PSm6_14920 [tolC], PSm6_48270 [tolC], PSm6_38630 [oprM], PSm6_46540 [oprM], PSm6_46650 [oprM]).
  beta-Lactam antibiotics indirectly activates ampG.
  ampG indirectly activates nagZ.
  nalD represses expression of mexA group, mexB group and opmQ group (oprM, opmQ, PSm6_38630 [oprM], PSm6_46540 [oprM], PSm6_46650 [oprM]).
  PSm6_45700 [bla2] inhibits beta-Lactam antibiotics.

## Genes
  nagZ (PSm6_38940): beta-hexosaminidase [K01207; EC 3.2.1.52]
  PSm6_13150: hemolysin D [K03585]
  mexA (PSm6_28290): multidrug resistance protein MexA [K03585]
  PSm6_33130: resistance-nodulation-cell division (RND) efflux membrane fusion protein [K03585]
  PSm6_57940: MexH family multidrug efflux RND transporter periplasmic adaptor subunit [K03585]
  ftsI (PSm6_32730): penicillin-binding protein 3 [K03587; EC 3.4.16.4]
  PSm6_15780: penicillin-binding protein [K05366; EC 2.4.99.28, 3.4.16.4]
  PSm6_29310: peptidoglycan glycosyltransferase [K05515; EC 3.4.16.4]
  ampG (PSm6_32990): muropeptide MFS transporter AmpG [K08218]
  PSm6_14920: channel protein TolC [K12340]
  PSm6_48270: hypothetical protein [K12340]
  PSm6_45700: subclass B3 metallo-beta-lactamase BJP-1 [K17837; EC 3.5.2.6]
  parS (PSm6_01730): two-component sensor histidine kinase [K18072; EC 2.7.13.3]
  parR (PSm6_01720): two-component system, OmpR family, response regulator ParR [K18073]
  oprD_1 (PSm6_06410): porin D [K18093; EC 3.4.21.-]
  PSm6_09040: porin [K18093; EC 3.4.21.-]
  oprD_2 (PSm6_33970): porin D [K18093; EC 3.4.21.-]
  oprD_3 (PSm6_58730): porin D [K18093; EC 3.4.21.-]
  nalD (PSm6_13160): TetR/AcrR family transcriptional regulator, repressor of the mexAB-oprM multidrug resistance operon [K18135]
  PSm6_13140: multidrug efflux RND transporter permease subunit [K18138]
  mexB (PSm6_28280): multidrug resistance protein MexB [K18138]
  PSm6_33120: MexW\/MexI family multidrug efflux RND transporter permease subunit [K18138]
  PSm6_57930: acriflavin resistance protein [K18138]
  oprM (PSm6_28270): outer membrane protein OprM [K18139]
  PSm6_38630: hypothetical protein [K18139]
  PSm6_46540: hypothetical protein [K18139]
  PSm6_46650: hypothetical protein [K18139]
  opmQ (PSm6_49080): hypothetical protein [K18139]
  PSm6_19050: release factor H-coupled RctB family protein [K18148]
